1-deoxy-D-xylulose 5-phosphate biosynthesis in Mycolicibacterium bacteremicum

Class: Metabolic intermediate biosynthesis. Proteins placed by automatic annotation (unreviewed entries).

Sub-pathway: 1-deoxy-D-xylulose 5-phosphate from D-glyceraldehyde 3-phosphate and pyruvate
Step 1 of 1: 1-deoxy-D-xylulose-5-phosphate synthase (EC 2.2.1.7). Genes: dxs (BST17_16385, A0A1W9YVF5)
  D-glyceraldehyde 3-phosphate + pyruvate + H(+) = 1-deoxy-D-xylulose 5-phosphate + CO2 [RHEA:12605]
